Organism: Apibacter muscae. Proteins placed by automatic annotation (unreviewed entries).

Sub-pathway: FMN from riboflavin (ATP route)
Step 1 of 1: riboflavin kinase (EC 2.7.1.26); FAD synthase (EC 2.7.7.2). Genes: ETU09_09860 (A0A563DAA5)
  riboflavin + ATP = FMN + ADP + H(+) [RHEA:14357]
  FMN + ATP + H(+) = FAD + diphosphate [RHEA:17237]

Pathway: FMN biosynthesis (cofactor biosynthesis) in Apibacter muscae.
